LPS O-antigen biosynthesis in Gallibacterium genomosp. 2

Class: Bacterial outer membrane biogenesis. Proteins placed by automatic annotation (unreviewed entries).

Member: UDP-N-acetylglucosamine--undecaprenyl-phosphate N-acetylglucosaminephosphotransferase (EC 2.7.8.33). Genes: wecA (P375_07010, A0A0A2Y2P0)
  di-trans,octa-cis-undecaprenyl phosphate + UDP-N-acetyl-alpha-D-glucosamine = N-acetyl-alpha-D-glucosaminyl-di-trans,octa-cis-undecaprenyl diphosphate + UMP [RHEA:28090]
